# Phytohormone action > brassinosteroid

Organism: Oryza sativa Kitaake
Source: MapMan bin assignment (PLAZA 5.0)

Phytohormone action > brassinosteroid > biosynthesis (8):
- OsKitaake01g069100
- OsKitaake01g402000
- OsKitaake03g097600
- OsKitaake03g249900
- OsKitaake05g066600
- OsKitaake11g027500
- OsKitaake11g057200
- OsKitaake12g031200

Phytohormone action > brassinosteroid > perception and signal transduction (29):
- OsKitaake10g178000
- OsKitaake04g315200
- OsKitaake04g153600
- OsKitaake08g121200
- OsKitaake09g127200
- OsKitaake03g027800
- OsKitaake05g070300
- OsKitaake01g242800
- OsKitaake01g304100
- OsKitaake01g054608
- OsKitaake01g082900
- OsKitaake09g038800
- OsKitaake02g102000
- OsKitaake05g072100
- OsKitaake06g183900
- OsKitaake05g032600
- OsKitaake05g281300
- OsKitaake02g100300
- OsKitaake06g181500
- OsKitaake12g213800
- OsKitaake03g271400
- OsKitaake03g397300
- OsKitaake08g050200
- OsKitaake01g073200
- OsKitaake06g086700
- OsKitaake07g205400
- OsKitaake01g075100
- OsKitaake08g184700
- OsKitaake10g200600

Phytohormone action > brassinosteroid > conjugation and degradation (3):
- OsKitaake01g177100
- OsKitaake06g205100
- OsKitaake07g251700

Identifier: 11.3
Parent bin: Phytohormone action
Child terms with annotated genes: Phytohormone action > brassinosteroid > biosynthesis (8); Phytohormone action > brassinosteroid > perception and signal transduction (29); Phytohormone action > brassinosteroid > conjugation and degradation (3)
